A KEGG organism pathway
Organism: Castor canadensis (American beaver) (Eukaryotes > Animals > Mammals > Rodents)
The steps and any description are KEGG's general ones. This genome's genes are matched to them by orthology.

Interactions and regulation (reference wiring, genes placed by orthology)
Tgfb1/Tgfb2/Tgfb3 activates Tgfbr1/Tgfbr2.
Tgfbr1/Tgfbr2 activates Smad3.
ADP activates Stk11.
Stk11 activates Prkaa2 group (Prkaa2, Prkaa1, Prkab1, Prkab2, Prkag3, Prkag2, Prkag1) and Foxo1 group (Foxo1, Foxo3, Foxo4, Foxo6) by phosphorylation.
Prkaa2 group activates Foxo1 group by phosphorylation.
AMP activates Stk11.
Smad4 activates Smad3.
Mapk9/Mapk8/Mapk10 activates Foxo1 group by phosphorylation.
Stk4 activates Foxo1 group by phosphorylation.
Nlk inhibits Foxo1 group by phosphorylation.
Igf1/109677734 [IGF1] activates Igf1r.
Igf1r activates Irs1 group (Irs1, Irs2, Irs4, 109698062 [IRS3]).
Irs1 group activates Pik3cd group (Pik3cd, Pik3ca, Pik3r3, Pik3r1, 109682554 [PIK3R1_2_3]).
Pik3cd group activates Phosphatidylinositol-3,4,5-trisphosphate.
Phosphatidylinositol-3,4,5-trisphosphate activates Pdpk1.
Pdpk1 activates Chuk/Ikbkb, Akt3/Akt2/Akt1 and Sgk1 group (Sgk1, Sgk2, Sgk3, 109683106 [SGK3]) by phosphorylation.
Sgk1 group inhibits Foxo1 group by phosphorylation.
Akt3/Akt2/Akt1 activates Chuk/Ikbkb by phosphorylation.
Akt3/Akt2/Akt1 inhibits Foxo1 group by phosphorylation.
Chuk/Ikbkb inhibits Foxo1 group by phosphorylation.
Chuk/Ikbkb inhibits Pten/109689441 [PTEN].
Pten/109689441 [PTEN] inhibits Phosphatidylinositol-3,4,5-trisphosphate by dephosphorylation.
Ins activates Insr.
Insr activates Irs1 group.
Homer1/Homer3/Homer2 indirectly activates Pik3cd group.
Setd7 inhibits Foxo1 group by methylation.
Il6 indirectly activates Stat3.
Stat3 activates Foxo1 group.
Il10 indirectly activates Stat3.
Agap2 indirectly activates Pik3cd group.
Csnk1e activates Foxo1 group by phosphorylation.
Mapk14 group (Mapk14, Mapk13, Mapk11, Mapk12) activates Foxo1 group by phosphorylation.
Cdk2 inhibits Foxo1 group by phosphorylation.
Prmt1 activates Foxo1 group by methylation.
Usp7 inhibits Foxo1 group.
Foxo1 group induces expression of Ccnb1 group (Ccnb1, Ccnb2, Ccnb3, 109686632 [CCNB3], 109686633 [CCNB3]), Ccnd1/Ccnd2/109688461 [CCND2], Ccng2, Cdkn2b, Cdkn2d, Cdkn1a, Cdkn1b, Plk1 group (Plk1, Plk2, Plk3, Plk4), Gadd45b/Gadd45g/Gadd45a, Faslg, Bcl2l11, 109683456 [TNFSF10], Bcl6, Bnip3, Atg12, Gabarap/Gabarapl2/Gabarapl1, Cat, Sod2, Pck1/Pck2, G6pc1/G6pc2/G6pc3, Il7r, Klf2, S1pr1/S1pr4, Rag1/Rag2 and Depp1.
Egf activates Egfr.
Egfr activates Grb2.
Grb2 activates Sos1/Sos2.
Sos1/Sos2 activates Hras/Kras/Nras.
Hras/Kras/Nras activates Braf group (Braf, Raf1, Araf, 109682021 [BRAF]).
Braf group activates Map2k1/Map2k2 by phosphorylation.
Map2k1/Map2k2 activates Mapk3/Mapk1 by phosphorylation.
Mapk3/Mapk1 inhibits Foxo1 group by phosphorylation.

Genes
Pik3cd (109681900): phosphatidylinositol 4,5-bisphosphate 3-kinase catalytic subunit delta isoform isoform X1 [K00922; EC 2.7.1.153]
Pik3ca (109689664): phosphatidylinositol 4,5-bisphosphate 3-kinase catalytic subunit alpha isoform isoform X1 [K00922; EC 2.7.1.153]
G6pc1 (109687316): glucose-6-phosphatase isoform X1 [K01084; EC 3.1.3.9]
G6pc2 (109689226): glucose-6-phosphatase 2 [K01084; EC 3.1.3.9]
G6pc3 (109689545): glucose-6-phosphatase 3 isoform X1 [K01084; EC 3.1.3.9]
Pten (109689440): phosphatidylinositol 3,4,5-trisphosphate 3-phosphatase and dual-specificity protein phosphatase PTEN [K01110; EC 3.1.3.16, 3.1.3.48, 3.1.3.67]
109689441: uncharacterized protein LOC109689441 [K01110; EC 3.1.3.16, 3.1.3.48, 3.1.3.67]
Pck1 (109676152): phosphoenolpyruvate carboxykinase, cytosolic [GTP] [K01596; EC 4.1.1.32]
Pck2 (109686727): phosphoenolpyruvate carboxykinase [GTP], mitochondrial [K01596; EC 4.1.1.32]
Cdk2 (109698572): cyclin-dependent kinase 2 isoform X1 [K02206; EC 2.7.11.22]
Pik3r3 (109682432): phosphatidylinositol 3-kinase regulatory subunit gamma [K02649]
109682554: phosphatidylinositol 3-kinase regulatory subunit beta [K02649]
Pik3r1 (109694666): phosphatidylinositol 3-kinase regulatory subunit alpha isoform X1 [K02649]
Hras (109698042): GTPase HRas isoform X1 [K02833]
Sos1 (109685242): son of sevenless homolog 1 [K03099]
Sos2 (109686538): son of sevenless [K03099]
Cat (109698513): LOW QUALITY PROTEIN: catalase [K03781; EC 1.11.1.6]
Skp2 (109702695): S-phase kinase-associated protein 2 [K03875]
S1pr1 (109698073): sphingosine 1-phosphate receptor 1 [K04288]
S1pr4 (109691042): sphingosine 1-phosphate receptor 4 [K04293]
Egf (109700925): LOW QUALITY PROTEIN: pro-epidermal growth factor [K04357]
Egfr (109693753): epidermal growth factor receptor isoform X1 [K04361; EC 2.7.10.1]
Grb2 (109681589): growth factor receptor-bound protein 2 isoform X1 [K04364]
109682021: serine\/threonine-protein kinase B-raf isoform X1 [K04365; EC 2.7.11.1]
Braf (109698982): LOW QUALITY PROTEIN: serine\/threonine-protein kinase B-raf-like [K04365; EC 2.7.11.1]
Raf1 (109694940): RAF proto-oncogene serine/threonine-protein kinase isoform X1 [K04366; EC 2.7.11.1]
Map2k1 (109687824): dual specificity mitogen-activated protein kinase kinase 1 isoform X1 [K04368; EC 2.7.12.2]
Map2k2 (109687808): dual specificity mitogen-activated protein kinase kinase 2 isoform X1 [K04369; EC 2.7.12.2]
Mapk3 (109683259): mitogen-activated protein kinase 3 [K04371; EC 2.7.11.24]
Mapk1 (109684381): mitogen-activated protein kinase 1 isoform X1 [K04371; EC 2.7.11.24]
Tgfbr2 (109681522): TGF-beta receptor type-2 [K04388; EC 2.7.11.30]
Faslg (109689125): tumor necrosis factor ligand superfamily member 6 [K04389]
Gadd45b (109691045): growth arrest and DNA damage-inducible protein GADD45 beta [K04402]
Gadd45g (109696612): growth arrest and DNA damage-inducible protein GADD45 gamma isoform X1 [K04402]
Gadd45a (109698312): growth arrest and DNA damage-inducible protein GADD45 alpha [K04402]
Stk4 (109681302): serine/threonine-protein kinase 4 isoform X1 [K04411]
Mapk9 (109686728): mitogen-activated protein kinase 9 isoform X1 [K04440; EC 2.7.11.24]
Mapk8 (109686738): mitogen-activated protein kinase 8 isoform X1 [K04440; EC 2.7.11.24]
Mapk10 (109703004): mitogen-activated protein kinase 10-like [K04440; EC 2.7.11.24]
Mapk14 (109689849): mitogen-activated protein kinase 14 isoform X1 [K04441; EC 2.7.11.24]
Mapk13 (109689865): mitogen-activated protein kinase 13 [K04441; EC 2.7.11.24]
Mapk11 (109697389): mitogen-activated protein kinase 11 isoform X1 [K04441; EC 2.7.11.24]
Mapk12 (109697648): mitogen-activated protein kinase 12 [K04441; EC 2.7.11.24]
Akt3 (109686235): RAC-gamma serine/threonine-protein kinase [K04456; EC 2.7.11.1]
Akt2 (109688536): RAC-beta serine/threonine-protein kinase isoform X1 [K04456; EC 2.7.11.1]
Akt1 (109691810): RAC-alpha serine/threonine-protein kinase isoform X1 [K04456; EC 2.7.11.1]
Chuk (109681514): inhibitor of nuclear factor kappa-B kinase subunit alpha isoform X1 [K04467; EC 2.7.11.10]
Nlk (109698362): serine/threonine-protein kinase NLK [K04468; EC 2.7.11.24]
Crebbp (109681682): CREB-binding protein isoform X1 [K04498; EC 2.3.1.48]
Ep300 (109690951): histone acetyltransferase p300 [K04498; EC 2.3.1.48]
Smad4 (109687032): mothers against decapentaplegic homolog 4 isoform X1 [K04501]
Ccnd1 (109696351): G1/S-specific cyclin-D1 [K04503]
Ins (109689794): insulin [K04526]
Insr (109694006): LOW QUALITY PROTEIN: insulin receptor [K04527; EC 2.7.10.1]
Sod2 (109682997): superoxide dismutase [Mn], mitochondrial [K04564; EC 1.15.1.1]
Tgfbr1 (109691424): TGF-beta receptor type-1 [K04674; EC 2.7.11.30]
Cdkn2b (109701109): cyclin-dependent kinase inhibitor 2B [K04685]
Stat3 (109687324): signal transducer and activator of transcription 3 isoform X1 [K04692]
109683456: tumor necrosis factor ligand superfamily member 10-like [K04721]
Il7r (109698833): interleukin-7 receptor subunit alpha [K05072]
Igf1r (109687530): insulin-like growth factor 1 receptor [K05087; EC 2.7.10.1]
Il6 (109679557): interleukin-6 [K05405]
Il10 (109688365): interleukin-10 [K05443]
109677734: insulin-like growth factor 1 [K05459]
Igf1 (109697466): insulin-like growth factor I [K05459]
Ccnb1 (109685702): G2/mitotic-specific cyclin-B1 [K05868]
Pdpk1 (109689940): 3-phosphoinositide-dependent protein kinase 1 isoform X1 [K06276; EC 2.7.11.1]
Cdkn2d (109689058): cyclin-dependent kinase 4 inhibitor D [K06623]
Cdkn1b (109701269): cyclin-dependent kinase inhibitor 1B [K06624]
Cdkn1a (109696503): cyclin-dependent kinase inhibitor 1 [K06625]
Plk1 (109699641): serine/threonine-protein kinase PLK1 [K06631; EC 2.7.11.21]
Mdm2 (109693333): E3 ubiquitin-protein ligase Mdm2 [K06643; EC 2.3.2.27]
Irs2 (109700963): insulin receptor substrate 2 [K07187]
Slc2a4 (109674563): solute carrier family 2, facilitated glucose transporter member 4 [K07191]
Prkaa2 (109687258): 5'-AMP-activated protein kinase catalytic subunit alpha-2 [K07198; EC 2.7.11.31]
Prkaa1 (109695664): 5'-AMP-activated protein kinase catalytic subunit alpha-1 [K07198; EC 2.7.11.31]
Prkab1 (109696161): 5'-AMP-activated protein kinase subunit beta-1 [K07199]
Prkab2 (109696888): 5'-AMP-activated protein kinase subunit beta-2 [K07199]
Prkag3 (109680387): 5'-AMP-activated protein kinase subunit gamma-3 [K07200]
Prkag2 (109685265): 5'-AMP-activated protein kinase subunit gamma-2 isoform X1 [K07200]
Prkag1 (109694818): 5'-AMP-activated protein kinase subunit gamma-1 isoform X1 [K07200]
Foxo1 (109688921): LOW QUALITY PROTEIN: forkhead box protein O1 [K07201]
Ikbkb (109696400): inhibitor of nuclear factor kappa-B kinase subunit beta isoform X1 [K07209; EC 2.7.11.10]
Stk11 (109691016): serine/threonine-protein kinase STK11 isoform X1 [K07298; EC 2.7.11.1]
Kras (109687060): GTPase KRas [K07827]
Nras (109696062): GTPase NRas [K07828]
Atg12 (109691512): ubiquitin-like protein ATG12 isoform X1 [K08336]
Gabarap (109674552): gamma-aminobutyric acid receptor-associated protein [K08341]
Gabarapl2 (109684019): gamma-aminobutyric acid receptor-associated protein-like 2 [K08341]
Gabarapl1 (109689711): gamma-aminobutyric acid receptor-associated protein-like 1 [K08341]
Araf (109696670): serine/threonine-protein kinase A-Raf [K08845; EC 2.7.11.1]
Plk2 (109696460): serine\/threonine-protein kinase PLK2 [K08861; EC 2.7.11.21]
Plk3 (109702194): serine/threonine-protein kinase PLK3 [K08862; EC 2.7.11.21]
Plk4 (109681418): serine\/threonine-protein kinase PLK4 isoform X1 [K08863; EC 2.7.11.21]
Csnk1e (109692849): casein kinase I [K08960; EC 2.7.11.1]
Foxg1 (109677153): forkhead box protein G [K09385]
Foxo3 (109700754): forkhead box protein O3 [K09408]
Ccng2 (109701295): cyclin-G2 [K10146]
Ccnd2 (109688460): G1/S-specific cyclin-D2 [K10151]
109688461: G1/S-specific cyclin-D2 [K10151]
Rag1 (109693568): V(D)J recombination-activating protein 1 [K10628; EC 2.3.2.27]
Rag2 (109693566): recombination-activating protein 2 [K10988]
Sirt1 (109681555): NAD-dependent protein deacetylase sirtuin-1 [K11411; EC 2.3.1.286]
Setd7 (109691464): histone-lysine N-methyltransferase SETD7 [K11431; EC 2.1.1.364]
Prmt1 (109683906): protein arginine N-methyltransferase 1 isoform X1 [K11434; EC 2.1.1.319]
Usp7 (109695879): ubiquitin carboxyl-terminal hydrolase 7 isoform X1 [K11838; EC 3.4.19.12]
Foxo4 (109674411): forkhead box protein O4 [K12358]
Sgk1 (109697937): serine/threonine-protein kinase Sgk1 isoform X1 [K13302; EC 2.7.11.1]
Sgk2 (109692501): serine\/threonine-protein kinase Sgk2 [K13303; EC 2.7.11.1]
109683106: serine\/threonine-protein kinase Sgk3 [K13304; EC 2.7.11.1]
Sgk3 (109683117): serine\/threonine-protein kinase Sgk3-like [K13304; EC 2.7.11.1]
Tgfb1 (109685632): transforming growth factor beta-1 [K13375]
Tgfb2 (109698650): transforming growth factor beta-2 isoform X1 [K13376]
Tgfb3 (109686152): transforming growth factor beta-3 [K13377]
Homer1 (109675212): homer [K15010]
Homer3 (109683344): homer [K15010]
Homer3 (109684930): homer [K15010]
Homer2 (109693965): homer [K15010]
Bnip3 (109698630): BCL2/adenovirus E1B 19 kDa protein-interacting protein 3 [K15464]
Bcl6 (109700985): B-cell lymphoma 6 protein [K15618]
Irs1 (109696750): LOW QUALITY PROTEIN: insulin receptor substrate 1 [K16172]
Bcl2l11 (109699272): bcl-2-like protein 11 isoform X1 [K16341]
109698062: insulin receptor substrate 3 [K17445]
Irs4 (109675517): insulin receptor substrate 4 [K17446]
Klf2 (109689062): LOW QUALITY PROTEIN: Krueppel-like factor 2 [K17845]
Foxo6 (109689236): forkhead box protein O6 [K17847]
Agap2 (109686253): arf-GAP with GTPase, ANK repeat and PH domain-containing protein 2 isoform X1 [K17848]
Ccnb2 (109693840): G2/mitotic-specific cyclin-B2 [K21770]
109686632: G2/mitotic-specific cyclin-B3 [K21771]
109686633: G2/mitotic-specific cyclin-B3 [K21771]
Ccnb3 (109690498): G2/mitotic-specific cyclin-B3 [K21771]
Smad3 (109701514): mothers against decapentaplegic homolog 3 isoform X1 [K23605]
Depp1 (109697719): protein DEPP1 [K27679]

This pathway is FoxO signaling pathway - Castor canadensis (American beaver).
KEGG pathway ccan04068
Class: Environmental Information Processing > Signal transduction
